FAD biosynthesis in Pedobacter changchengzhani

Class: Cofactor biosynthesis. Proteins placed by automatic annotation (unreviewed entries).

Sub-pathway: FAD from FMN
Step 1 of 1: FAD synthase (EC 2.7.7.2); riboflavin kinase (EC 2.7.1.26). Genes: EZJ43_09730 (A0A4V3A050)
  FMN + ATP + H(+) = FAD + diphosphate [RHEA:17237]
  riboflavin + ATP = FMN + ADP + H(+) [RHEA:14357]
